# Biotin metabolism - Saccharolobus solfataricus P2
KEGG pathway sso00780
Organism: Saccharolobus solfataricus P2 (Prokaryotes > Archaea > Thermoproteota > Saccharolobus)
Genes are placed on KEGG's reference pathway by orthology. The organism may not use every step.
Class: Metabolism > Metabolism of cofactors and vitamins

Biotin (vitamin H or vitamin B7) is the essential cofactor of biotin-dependent carboxylases, such as pyruvate carboxylase and acetyl-CoA carboxylase. Mammals cannot synthesize biotin, while in bacteria, fungi, and plants it is synthesized from pimelate thioester through different pathways. In E. coli and many organisms, pimelate thioester is derived from malonyl-ACP. The pathway starts with the methylation to malonyl-ACP methyl ester, followed by the fatty acid chain elongation cycle to form pimeloyl-ACP methyl ester, which is then demethylated to form pimeloyl-ACP. Pimeloyl-ACP is converted to biotin through the final four steps in the biotin bicyclic ring assembly, which are conserved among biotin-producing organisms. In B. subtilis, biotin is derived from pimeloyl-ACP formed by oxidative cleavage of long-chain acyl-ACPs. Some bacteria synthesize biotin from pimeloyl-CoA derived from pimelate. Biotin is covalently attached to biotin-dependent carboxylase by biotin protein ligase, also known as holocarboxylase synthase in mammals, to form an active holocarboxylase. After degradation of the biotinylated carboxylase into biocytin, it is further degraded by biotinidase to release free biotin, which is recycled in holocarboxylase synthesis. Biotin is catabolized by beta-oxidation of the valeric acid side chain or oxidation of sulfur in the heterocyclic ring.

[Reactions]
- 3-Ketoglutaryl-[acp] methyl ester => 3-Hydroxyglutaryl-[acp] methyl ester. 3-Ketoglutaryl-[acp] methyl ester + NADPH + H+ <=> 3-Hydroxyglutaryl-[acp] methyl ester + NADP+ (R10116, EC 1.1.1.100). Catalysed by 3-oxoacyl-[acyl-carrier protein] reductase: fabG-1 (SSO0975), fabG-5 (SSO2276), fabG-6 (SSO2289), fabG-7 (SSO2500), fabG-10 (SSO3114).
- 3-Ketopimeloyl-[acp] methyl ester => 3-Hydroxypimeloyl-[acp] methyl ester. 3-Ketopimeloyl-[acp] methyl ester + NADPH + H+ <=> 3-Hydroxypimeloyl-[acp] methyl ester + NADP+ (R10120, EC 1.1.1.100). Catalysed by 3-oxoacyl-[acyl-carrier protein] reductase: fabG-1, fabG-5, fabG-6, fabG-7, fabG-10.
- Biotin => Biotinyl-5'-AMP. ATP + Biotin <=> Diphosphate + Biotinyl-5'-AMP (R01074, EC 6.3.4.15). Catalysed by BirA family transcriptional regulator, biotin operon repressor / biotin---[acetyl-CoA-carboxylase] ligase: bioR (SSO0662).
- Biotinyl-5'-AMP => Holo-[carboxylase]. Biotinyl-5'-AMP + Apo-[carboxylase] <=> AMP + Holo-[carboxylase] (R05145, EC 6.3.4.15). Catalysed by BirA family transcriptional regulator, biotin operon repressor / biotin---[acetyl-CoA-carboxylase] ligase: bioR.

[Compounds on the reference map, across all species]
L-Lysine; Urea; Biotin; 7,8-Diaminononanoate; Pimeloyl-CoA; 8-Amino-7-oxononanoate; Malonyl-[acyl-carrier protein]; Biotinyl-CoA; Dethiobiotin; Pimelate; Biocytin; Biotinyl-5'-AMP; Holo-[carboxylase]; Malonyl-[acp] methyl ester; Pimeloyl-[acyl-carrier protein]; Pimeloyl-[acyl-carrier protein] methyl ester; 3-Ketoglutaryl-[acp] methyl ester; 3-Hydroxyglutaryl-[acp] methyl ester; Enoylglutaryl-[acp] methyl ester; Glutaryl-[acp] methyl ester; 3-Ketopimeloyl-[acp] methyl ester; 3-Hydroxypimeloyl-[acp] methyl ester; Enoylpimeloyl-[acp] methyl ester; Bisnorbiotin; Tetranorbiotin; Biotin sulfoxide; Biotin sulfone; Long-chain acyl-[acyl-carrier protein]; 8-Amino-7-(carboxyamino)nonanoate

[Related pathways]
- Fatty acid biosynthesis; Lysine degradation
